MapMan bin: RNA biosynthesis > RNA polymerase II-dependent transcription > transcription co-activation > SAGA complex > HAT histone acetyltransferase module > component ADA2
Species: Cucumis sativus L.
Database: MapMan bin assignment (PLAZA 5.0)
Identifier: 15.3.4.3.1.2
Parent bin: RNA biosynthesis > RNA polymerase II-dependent transcription > transcription co-activation > SAGA complex > HAT histone acetyltransferase module

Genes assigned to this bin (2):
- CsaV3_1G015550
- CsaV3_7G021180
